Alanine, aspartate and glutamate metabolism - Bemisia tabaci (sweet potato whitefly)
KEGG pathway btab00250
Organism: Bemisia tabaci (sweet potato whitefly) (Eukaryotes > Animals > Insects > other Insecta)
Genes are placed on KEGG's reference pathway by orthology. The organism may not use every step.
Class: Metabolism > Amino acid metabolism

[GABA (gamma-Aminobutyrate) shunt (module M00027, complete in this genome)]
1) L-Glutamate => 4-Aminobutanoate. L-Glutamate <=> 4-Aminobutanoate + CO2 (R00261, EC 4.1.1.15). Catalysed by glutamate decarboxylase: Gad1 (109040057).
2) 4-Aminobutanoate <=> Succinate semialdehyde. 4-Aminobutanoate + 2-Oxoglutarate <=> Succinate semialdehyde + L-Glutamate (R01648, EC 2.6.1.19). Catalysed by 4-aminobutyrate aminotransferase / (S)-3-amino-2-methylpropionate transaminase: Gabat (109043211).
3) Succinate semialdehyde => Succinate. Succinate semialdehyde + NAD+ + H2O <=> Succinate + NADH + H+ (R00713, EC 1.2.1.24). Catalysed by succinate-semialdehyde dehydrogenase: Ssadh (109039045), 109042090, 109043493.

[Further reactions]
- L-Glutamate <=> Ammonia + 2-Oxoglutarate. L-Glutamate + NAD+ + H2O <=> 2-Oxoglutarate + Ammonia + NADH + H+ (R00243, EC 1.4.1.3). Catalysed by glutamate dehydrogenase (NAD(P)+): Gdh (109040011).
- L-Glutamine + 2-Oxoglutarate => L-Glutamate. 2 L-Glutamate + NAD+ <=> L-Glutamine + 2-Oxoglutarate + NADH + H+ (R00093, EC 1.4.1.14). Catalysed by glutamate synthase (NADH): 109029618.
- L-Glutamate <=> Ammonia + 2-Oxoglutarate. L-Glutamate + NADP+ + H2O <=> 2-Oxoglutarate + Ammonia + NADPH + H+ (R00248, EC 1.4.1.3). Catalysed by glutamate dehydrogenase (NAD(P)+): Gdh.
- L-Glutamate => L-Glutamine. ATP + L-Glutamate + Ammonia <=> ADP + Orthophosphate + L-Glutamine (R00253, EC 6.3.1.2). Catalysed by glutamine synthetase: Gs2 (109034482).
- L-Glutamine => Ammonia + L-Glutamate. L-Glutamine + H2O <=> L-Glutamate + Ammonia (R00256, EC 3.5.1.2, 6.3.5.5). Catalysed by glutaminase: 109036383, GLS (109044355); carbamoyl-phosphate synthase / aspartate carbamoyltransferase / dihydroorotase: r (109033141).
- L-Glutamine => Carbamoyl phosphate. 2 ATP + L-Glutamine + HCO3- + H2O <=> 2 ADP + Orthophosphate + L-Glutamate + Carbamoyl phosphate (R00575, EC 6.3.5.5). Catalysed by carbamoyl-phosphate synthase / aspartate carbamoyltransferase / dihydroorotase: r.
- 2-Oxoglutaramate => 2-Oxoglutarate. 2-Oxoglutaramate + H2O <=> 2-Oxoglutarate + Ammonia (R00269, EC 3.5.1.3). Catalysed by omega-amidase: 109040755.
- L-Glutamine => D-Glucosamine 6-phosphate. L-Glutamine + D-Fructose 6-phosphate <=> L-Glutamate + D-Glucosamine 6-phosphate (R00768, EC 2.6.1.16). Catalysed by glutamine---fructose-6-phosphate transaminase (isomerizing): 109043918.
- L-Glutamine => 5-Phosphoribosylamine. 5-Phosphoribosylamine + Diphosphate + L-Glutamate <=> L-Glutamine + 5-Phospho-alpha-D-ribose 1-diphosphate + H2O (R01072, EC 2.4.2.14). Catalysed by amidophosphoribosyltransferase: 109040169.
- (S)-1-Pyrroline-5-carboxylate <=> L-Glutamate. (S)-1-Pyrroline-5-carboxylate + NAD+ + 2 H2O <=> L-Glutamate + NADH + H+ (R00707, EC 1.2.1.88). Catalysed by 1-pyrroline-5-carboxylate dehydrogenase: 109041096.
- (S)-1-Pyrroline-5-carboxylate <=> L-Glutamate. (S)-1-Pyrroline-5-carboxylate + NADP+ + 2 H2O <=> L-Glutamate + NADPH + H+ (R00708, EC 1.2.1.88). Catalysed by 1-pyrroline-5-carboxylate dehydrogenase: 109041096.
- L-Alanine <=> Pyruvate. L-Alanine + 2-Oxoglutarate <=> Pyruvate + L-Glutamate (R00258, EC 2.6.1.2). Catalysed by alanine transaminase: 109043435, 109043491.
- L-Alanine => Pyruvate. L-Alanine + Glyoxylate <=> Pyruvate + Glycine (R00369, EC 2.6.1.44). Catalysed by alanine-glyoxylate transaminase / (R)-3-amino-2-methylpropionate-pyruvate transaminase: 109036563.
- 2-Oxosuccinamate => Oxaloacetate. 2-Oxosuccinamate + H2O <=> Oxaloacetate + Ammonia (R00348, EC 3.5.1.3). Catalysed by omega-amidase: 109040755.
- L-Aspartate <=> Oxaloacetate. L-Aspartate + 2-Oxoglutarate <=> Oxaloacetate + L-Glutamate (R00355, EC 2.6.1.1). Catalysed by aspartate aminotransferase, cytoplasmic: Got1 (109029989), 109044592, 109044593; aspartate aminotransferase, mitochondrial: Got2 (109033438).
- D-Aspartate => Oxaloacetate. D-Aspartate + H2O + Oxygen <=> Oxaloacetate + Ammonia + Hydrogen peroxide (R00359, EC 1.4.3.1). Catalysed by D-aspartate oxidase: 109034005.
- L-Asparagine => L-Aspartate. L-Asparagine + H2O <=> L-Aspartate + Ammonia (R00485, EC 3.5.1.1). Catalysed by L-asparaginase / beta-aspartyl-peptidase: 109036580.
- L-Aspartate <=> L-Asparagine. ATP + L-Aspartate + L-Glutamine + H2O <=> AMP + Diphosphate + L-Asparagine + L-Glutamate (R00578, EC 6.3.5.4). Catalysed by asparagine synthase (glutamine-hydrolysing): AsnS (109033116).
- L-Aspartate => N6-(1,2-Dicarboxyethyl)-AMP. GTP + IMP + L-Aspartate <=> GDP + Orthophosphate + N6-(1,2-Dicarboxyethyl)-AMP (R01135, EC 6.3.4.4). Catalysed by adenylosuccinate synthase: 109033811, 109038894.
- N6-(1,2-Dicarboxyethyl)-AMP => Fumarate. N6-(1,2-Dicarboxyethyl)-AMP <=> Fumarate + AMP (R01083, EC 4.3.2.2). Catalysed by adenylosuccinate lyase: Adsl (109034389).
- L-Aspartate => N-Carbamoyl-L-aspartate. Carbamoyl phosphate + L-Aspartate <=> Orthophosphate + N-Carbamoyl-L-aspartate (R01397, EC 2.1.3.2). Catalysed by carbamoyl-phosphate synthase / aspartate carbamoyltransferase / dihydroorotase: r.

[Modules complete in this genome]
- GABA (gamma-Aminobutyrate) shunt (M00027)
